One subsystem of EMBL GEMs Marinobacter persicus IBRC M 10445, a genome-scale metabolic model of Marinobacter persicus IBRC M 10445: 16 reactions and 6 genes.
The model file names no subsystems; reactions are grouped by the subsystem or pathway that their identifiers have in BiGG, VMH, KEGG or MetaCyc, so a group may be only a fragment of its pathway.

- L-Lysine + O2 → CO2 + H+ + H2O + 5-Aminopentanamide in the cytosol. Lysine oxygenase (EC 1.13.12.2), no gene assigned.
- H2O + 5-Aminopentanamide → 5-Aminopentanoate + Ammonia in the cytosol. APENTAMAH (EC 3.5.1.30), no gene assigned.
- 2-Oxoglutarate + 5-Aminopentanoate ⇌ L-Glutamate + 5-Oxopentanoate in the cytosol. 5-aminopentanoate:2-oxoglutarate aminotransferase (EC 2.6.1.48), encoded by WP_091704643.1.
- L-Glutamate + 2 Oxoadipate ⇌ 2-Oxoglutarate + L 2 Aminoadipate in the cytosol. 2 aminoadipate transaminase (EC 2.6.1.39), no gene assigned.
- H2O + NAD+ + 5-Oxopentanoate → 2 H+ + NADH + Glutarate in the cytosol. Glutarate-semialdehyde:NAD+ oxidoreductase (EC 1.2.1.20), encoded by WP_008172950.1 or WP_091701045.1.
- ATP + CoA + Glutarate → ADP + Phosphate + Glutaryl-CoA in the cytosol. Glutaryl-CoA synthetase (EC 6.2.1.6), encoded by WP_091705622.1.
- FAD + H+ + Glutaryl-CoA → Crotonoyl-CoA + CO2 + FADH2 in the cytosol. Glutaryl-CoA dehydrogenase (citosol) (EC 1.3.99.7), no gene assigned.
- L-Lysine ⇌ D-Lysine in the cytosol. Lysine racemase (EC 5.1.1.9), no gene assigned.
- Pyruvate + D-Lysine ⇌ D-Alanine + 6-Amino-2-oxohexanoate in the cytosol. D Lysinepyruvate aminotransferase, no gene assigned.
- 6-Amino-2-oxohexanoate ⇌ H2O + Delta1-Piperideine-2-carboxylate in the cytosol. PPD2CSPp spontaneous cyclization reaction, no gene assigned.
- H+ + NADPH + Delta1-Piperideine-2-carboxylate → NADP+ + L-Pipecolate in the cytosol. L PipecolateNADP 2 oxidoreductase (EC 1.5.1.21), no gene assigned.
- O2 + L-Pipecolate → H+ + Hydrogen peroxide + 2,3,4,5-Tetrahydropyridine-2-carboxylate in the cytosol. L Pipecolateoxygen 1 6 oxidoreductase (EC 1.5.3.7), no gene assigned.
- H+ + H2O + 2,3,4,5-Tetrahydropyridine-2-carboxylate ⇌ L 2 Aminoadipate 6 semialdehyde in the cytosol. AAPSAS (EC 1.2.1.31, 1.4.1.18), no gene assigned.
- H2O + NAD+ + L 2 Aminoadipate 6 semialdehyde → 2 H+ + NADH + L 2 Aminoadipate in the cytosol. L-aminoadipate-semialdehyde dehydrogenase (NADH) (EC 1.2.1.31), no gene assigned.
- H+ + 2 Oxoadipate + Lipoamide → CO2 + S-Glutaryldihydrolipoamide in the cytosol. 2 Oxoadipatelipoamde 2 oxidoreductase decarboxylating and acceptor succinylating (EC 1.2.4.2), encoded by WP_091705627.1.
- CoA + S-Glutaryldihydrolipoamide → Dihydrolipoamide + Glutaryl-CoA in the cytosol. Glutaryl CoAdihydrolipoamide S succinyltransferase (EC 2.3.1.61), encoded by WP_091705629.1.

Subsystem: Lysine metabolism